A KEGG organism pathway
Organism: Lelliottia sp. WB101 (Prokaryotes > Bacteria > Enterobacteria > Lelliottia)
Genes are placed on KEGG's reference pathway by orthology. The organism may not use every step.

[Reaction sequence 1]
1) Phosphoenolpyruvate + D-Erythrose 4-phosphate => 2-Dehydro-3-deoxy-D-arabino-heptonate 7-phosphate. Phosphoenolpyruvate + D-Erythrose 4-phosphate + H2O <=> 2-Dehydro-3-deoxy-D-arabino-heptonate 7-phosphate + Orthophosphate (R01826, EC 2.5.1.54). Catalysed by 3-deoxy-7-phosphoheptulonate synthase: DAI21_10445, DAI21_20070, DAI21_17180.
2) 2-Dehydro-3-deoxy-D-arabino-heptonate 7-phosphate => 3-Dehydroquinate. 2-Dehydro-3-deoxy-D-arabino-heptonate 7-phosphate <=> 3-Dehydroquinate + Orthophosphate (R03083, EC 4.2.3.4). Catalysed by 3-dehydroquinate synthase: DAI21_06305.
3) 3-Dehydroquinate <=> 3-Dehydroshikimate. 3-Dehydroquinate <=> 3-Dehydroshikimate + H2O (R03084, EC 4.2.1.10). Catalysed by 3-dehydroquinate dehydratase II: aroQ (DAI21_06900).
4) 3-Dehydroshikimate <=> Shikimate. Shikimate + NADP+ <=> 3-Dehydroshikimate + NADPH + H+ (R02413, EC 1.1.1.25). Catalysed by shikimate dehydrogenase: DAI21_06765.
5) Shikimate => Shikimate 3-phosphate. ATP + Shikimate <=> ADP + Shikimate 3-phosphate (R02412, EC 2.7.1.71). Catalysed by shikimate kinase: DAI21_06300, DAI21_21915.
6) Shikimate 3-phosphate <=> 5-O-(1-Carboxyvinyl)-3-phosphoshikimate. Phosphoenolpyruvate + Shikimate 3-phosphate <=> Orthophosphate + 5-O-(1-Carboxyvinyl)-3-phosphoshikimate (R03460, EC 2.5.1.19). Catalysed by 3-phosphoshikimate 1-carboxyvinyltransferase: aroA (DAI21_19195).
7) 5-O-(1-Carboxyvinyl)-3-phosphoshikimate => Chorismate. 5-O-(1-Carboxyvinyl)-3-phosphoshikimate <=> Chorismate + Orthophosphate (R01714, EC 4.2.3.5). Catalysed by chorismate synthase: DAI21_11685.

[Reaction sequence 2]
1) Chorismate => Anthranilate. Chorismate + Ammonia <=> Anthranilate + Pyruvate + H2O (R00985, EC 4.1.3.27). Catalysed by anthranilate synthase component I: DAI21_14705; anthranilate synthase/phosphoribosyltransferase: DAI21_14700. Alternatively: Chorismate + L-Glutamine <=> Anthranilate + Pyruvate + L-Glutamate (R00986, EC 4.1.3.27). Catalysed by anthranilate synthase component I: DAI21_14705; anthranilate synthase/phosphoribosyltransferase: DAI21_14700.
2) Anthranilate <=> N-(5-Phospho-D-ribosyl)anthranilate. N-(5-Phospho-D-ribosyl)anthranilate + Diphosphate <=> Anthranilate + 5-Phospho-alpha-D-ribose 1-diphosphate (R01073, EC 2.4.2.18). Catalysed by anthranilate synthase/phosphoribosyltransferase: DAI21_14700.
3) N-(5-Phospho-D-ribosyl)anthranilate <=> 1-(2-Carboxyphenylamino)-1-deoxy-D-ribulose 5-phosphate (R03509, EC 5.3.1.24). Catalysed by indole-3-glycerol phosphate synthase / phosphoribosylanthranilate isomerase: DAI21_14695.
4) 1-(2-Carboxyphenylamino)-1-deoxy-D-ribulose 5-phosphate <=> Indoleglycerol phosphate. 1-(2-Carboxyphenylamino)-1-deoxy-D-ribulose 5-phosphate <=> Indoleglycerol phosphate + CO2 + H2O (R03508, EC 4.1.1.48). Catalysed by indole-3-glycerol phosphate synthase / phosphoribosylanthranilate isomerase: DAI21_14695.
5) Indoleglycerol phosphate <=> L-Tryptophan. L-Serine + Indoleglycerol phosphate <=> L-Tryptophan + D-Glyceraldehyde 3-phosphate + H2O (R02722, EC 4.2.1.20). Catalysed by tryptophan synthase alpha chain: DAI21_14685; tryptophan synthase beta chain: trpB (DAI21_14690).

[Reaction sequence 3]
1) Chorismate <=> Prephenate (R01715, EC 5.4.99.5). Catalysed by chorismate mutase / prephenate dehydratase: pheA (DAI21_10460); chorismate mutase / prephenate dehydrogenase: tyrA (DAI21_10450).
2) Prephenate => Phenylpyruvate. Prephenate <=> Phenylpyruvate + H2O + CO2 (R01373, EC 4.2.1.51). Catalysed by chorismate mutase / prephenate dehydratase: pheA.
3) Phenylpyruvate <=> L-Phenylalanine. L-Phenylalanine + 2-Oxoglutarate <=> Phenylpyruvate + L-Glutamate (R00694, EC 2.6.1.1, 2.6.1.57, 2.6.1.9). Catalysed by aspartate aminotransferase: DAI21_19090; histidinol-phosphate aminotransferase: DAI21_12925; aromatic-amino-acid transaminase: DAI21_02985.

[Reaction sequence 4]
1) Chorismate <=> Prephenate. Reaction R01715 (pheA, tyrA), as in step 1 of reaction sequence 3.
2) Prephenate <=> 3-(4-Hydroxyphenyl)pyruvate. Prephenate + NAD+ <=> 3-(4-Hydroxyphenyl)pyruvate + CO2 + NADH + H+ (R01728, EC 1.3.1.12). Catalysed by chorismate mutase / prephenate dehydrogenase: tyrA.
3) 3-(4-Hydroxyphenyl)pyruvate <=> L-Tyrosine. L-Tyrosine + 2-Oxoglutarate <=> 3-(4-Hydroxyphenyl)pyruvate + L-Glutamate (R00734, EC 2.6.1.1, 2.6.1.57, 2.6.1.9). Catalysed by aspartate aminotransferase: DAI21_19090; histidinol-phosphate aminotransferase: DAI21_12925; aromatic-amino-acid transaminase: DAI21_02985.

[Further reactions]
Prephenate => L-Arogenate. Oxaloacetate + L-Arogenate <=> L-Aspartate + Prephenate (R01731, EC 2.6.1.57). Catalysed by aromatic-amino-acid transaminase: DAI21_02985.
L-Arogenate => L-Phenylalanine. L-Arogenate <=> L-Phenylalanine + H2O + CO2 (R00691, EC 4.2.1.51). Catalysed by chorismate mutase / prephenate dehydratase: pheA.
Shikimate <=> 3-Dehydroshikimate. Shikimate + PQQ <=> 3-Dehydroshikimate + PQQH2 (R02415, EC 1.1.5.8). Catalysed by quinate dehydrogenase (quinone): DAI21_15995.
Indoleglycerol phosphate <=> Indole. Indoleglycerol phosphate <=> Indole + D-Glyceraldehyde 3-phosphate (R02340, EC 4.2.1.20). Catalysed by tryptophan synthase alpha chain: DAI21_14685; tryptophan synthase beta chain: trpB.
Indole => L-Tryptophan. L-Serine + Indole <=> L-Tryptophan + H2O (R00674, EC 4.2.1.20). Catalysed by tryptophan synthase alpha chain: DAI21_14685; tryptophan synthase beta chain: trpB.
Quinate <=> 3-Dehydroquinate. Quinate + PQQ <=> PQQH2 + 3-Dehydroquinate (R01873, EC 1.1.5.8). Catalysed by quinate dehydrogenase (quinone): DAI21_15995.

Name of this pathway: Phenylalanine, tyrosine and tryptophan biosynthesis - Lelliottia sp. WB101
KEGG pathway lew00400
Class: Metabolism > Amino acid metabolism

[Modules complete in this genome]
Shikimate pathway, phosphoenolpyruvate + erythrose-4P => chorismate (M00022)
Tryptophan biosynthesis, chorismate => tryptophan (M00023)
Phenylalanine biosynthesis, chorismate => phenylpyruvate => phenylalanine (M00024)
Tyrosine biosynthesis, chorismate => HPP => tyrosine (M00025)
